# Carbohydrate metabolism > starch metabolism > degradation > hydrolysis and phosphorolysis > plastidial glucanotransferase (DPE1)

Organism: Cucumis sativus L.
Source: MapMan bin assignment (PLAZA 5.0)

Genes assigned to this bin (1):
- CsaV3_2G017550

Identifier: 3.2.3.3.3
Parent bin: Carbohydrate metabolism > starch metabolism > degradation > hydrolysis and phosphorolysis
